O-Antigen nucleotide sugar biosynthesis - Rubrobacter tropicus
KEGG pathway rub00541
Organism: Rubrobacter tropicus (Prokaryotes > Bacteria > Actinomycetota > Rubrobacter)
The steps and any description are KEGG's general ones. This genome's genes are matched to them by orthology.
Class: Metabolism > Glycan biosynthesis and metabolism

## dTDP-L-Rha biosynthesis, Glc-1P => dTDP-L-Rha (module M00793, complete in this genome)
Step 1: D-Glucose 1-phosphate => dTDP-glucose. dTTP + D-Glucose 1-phosphate <=> Diphosphate + dTDP-glucose (R02328, EC 2.7.7.24). Catalysed by glucose-1-phosphate thymidylyltransferase: rfbA (GBA63_17400).
Step 2: dTDP-glucose => dTDP-4-oxo-6-deoxy-D-glucose. dTDP-glucose <=> dTDP-4-oxo-6-deoxy-D-glucose + H2O (R06513, EC 4.2.1.46). Catalysed by dTDP-glucose 4,6-dehydratase: GBA63_05580, rfbB (GBA63_17405).
Step 3: dTDP-4-oxo-6-deoxy-D-glucose <=> dTDP-4-dehydro-beta-L-rhamnose (R06514, EC 5.1.3.13). Catalysed by dTDP-4-dehydrorhamnose 3,5-epimerase: rfbC (GBA63_17395).
Step 4: dTDP-4-dehydro-beta-L-rhamnose => dTDP-L-rhamnose. dTDP-L-rhamnose + NADP+ <=> dTDP-4-dehydro-beta-L-rhamnose + NADPH + H+ (R02777, EC 1.1.1.133). Catalysed by dTDP-4-dehydrorhamnose reductase: rfbD (GBA63_17330).

## GDP-L-Fuc biosynthesis, GDP-Man => GDP-L-Fuc (module M01016, complete in this genome)
Step 1: GDP-mannose => GDP-4-dehydro-6-deoxy-D-mannose. GDP-mannose <=> GDP-4-dehydro-6-deoxy-D-mannose + H2O (R00888, EC 4.2.1.47). Catalysed by GDPmannose 4,6-dehydratase: gmd (GBA63_18280).
Step 2: GDP-4-dehydro-6-deoxy-D-mannose => GDP-L-fucose. GDP-L-fucose + NADP+ <=> GDP-4-dehydro-6-deoxy-D-mannose + NADPH + H+ (R05692, EC 1.1.1.271). Catalysed by GDP-L-fucose synthase: GBA63_18275.

## Further reactions
  UDP-glucose => UDP-glucuronate. UDP-glucose + H2O + 2 NAD+ <=> UDP-glucuronate + 2 NADH + 2 H+ (R00286, EC 1.1.1.22). Catalysed by UDPglucose 6-dehydrogenase: GBA63_07390.
  Sedoheptulose 7-phosphate <=> D-glycero-beta-D-manno-Heptose 7-phosphate (R05645, EC 5.3.1.28). Catalysed by D-sedoheptulose 7-phosphate isomerase: GBA63_12610.
  UDP-N-acetyl-2-amino-2-deoxy-D-glucuronate => UDP-2-acetamido-2-deoxy-alpha-D-ribo-hex-3-uluronate. UDP-N-acetyl-2-amino-2-deoxy-D-glucuronate + NAD+ <=> UDP-2-acetamido-2-deoxy-alpha-D-ribo-hex-3-uluronate + NADH + H+ (R10140, EC 1.1.1.335). Catalysed by UDP-N-acetyl-2-amino-2-deoxyglucuronate dehydrogenase: GBA63_02070.
  Sedoheptulose 7-phosphate <=> D-glycero-alpha-D-manno-Heptose 7-phosphate (R09769, EC 5.3.1.28). Catalysed by D-sedoheptulose 7-phosphate isomerase: GBA63_12610.
  D-Mannose 1-phosphate <=> GDP-mannose. GTP + D-Mannose 1-phosphate <=> Diphosphate + GDP-mannose (R00885, EC 2.7.7.13). Catalysed by mannose-1-phosphate guanylyltransferase: GBA63_11475; mannose-1-phosphate guanylyltransferase / phosphomannomutase: GBA63_10380.
  N-Acetyl-alpha-D-glucosamine 1-phosphate => UDP-N-acetyl-alpha-D-glucosamine. UTP + N-Acetyl-alpha-D-glucosamine 1-phosphate <=> Diphosphate + UDP-N-acetyl-alpha-D-glucosamine (R00416, EC 2.7.7.23). Catalysed by bifunctional UDP-N-acetylglucosamine pyrophosphorylase / glucosamine-1-phosphate N-acetyltransferase: glmU (GBA63_06780).

## Modules complete in this genome
  dTDP-L-Rha biosynthesis, Glc-1P => dTDP-L-Rha (M00793)
  GDP-L-Fuc biosynthesis, GDP-Man => GDP-L-Fuc (M01016)
